EMBL GEMs Rhizobacter gummiphilus NS21: Valine, leucine, and isoleucine metabolism
Organism: Rhizobacter gummiphilus NS21
18 reactions and 23 genes.
The model file names no subsystems; reactions are grouped by the subsystem or pathway that their identifiers have in BiGG, VMH, KEGG or MetaCyc, so a group may be only a fragment of its pathway.

reaction | equation | compartment | EC | gene rule | PMID
3HBCOAHL: 3-hydroxyisobutyryl-CoA hydrolase | H2O + (S)-3-Hydroxyisobutyryl-CoA -> CoA + H+ + 3-Hydroxy-2-methylpropanoate | cytosol | 3.1.2.4 | - | -
HIBDkt: 3-hydroxyisobutyrate dehydrogenase | NAD+ + 3-Hydroxy-2-methylpropanoate -> H+ + NADH + (S)-Methylmalonate semialdehyde | cytosol | 1.1.1.35 | WP_085752814.1 or WP_085753769.1 | -
ACLS: Acetolactate synthase | H+ + 2 Pyruvate -> (S)-2-Acetolactate + CO2 | cytosol | 2.2.1.6 | WP_085750614.1 and WP_085754123.1 | -
KARA1: Ketol-acid reductoisomerase (2,3-dihydroxy-3-methylbutanoate) | (R)-2,3-Dihydroxy-3-methylbutanoate + NADP+ <-> (S)-2-Acetolactate + H+ + NADPH | cytosol | 1.1.1.86 | WP_085750615.1 | -
ACOADH2: Acyl CoA dehydrogenase  isobutyryl CoA | O2 + 2 Isobutyryl-CoA -> 2 H2O + 2 2-Methylprop-2-enoyl-CoA | cytosol | 1.3.99.2 | WP_085752863.1 or WP_085754119.1 | -
DHAD1: Dihydroxy-acid dehydratase (2,3-dihydroxy-3-methylbutanoate) | (R)-2,3-Dihydroxy-3-methylbutanoate -> 3-Methyl-2-oxobutanoate + H2O | cytosol | 4.2.1.9 | WP_085749862.1 or WP_085750669.1 or WP_085750895.1 or WP_085751504.1 or WP_085751950.1 | -
IPPS: 2-isopropylmalate synthase | 3-Methyl-2-oxobutanoate + Acetyl-CoA + H2O -> 3-Carboxy-3-hydroxy-4-methylpentanoate + CoA + H+ | cytosol | 2.3.3.13 | WP_085750617.1 or WP_085750618.1 | -
IPPMIb: 2-isopropylmalate hydratase | 2-Isopropylmaleate + H2O <-> 3-Carboxy-3-hydroxy-4-methylpentanoate | cytosol | 4.2.1.33 | WP_085752724.1 or (WP_085750770.1 and WP_085750772.1) or (WP_085752724.1 and WP_085752725.1) | -
VALTA: Valine transaminase | 2-Oxoglutarate + L-Valine <-> 3-Methyl-2-oxobutanoate + L-Glutamate | cytosol | 2.6.1.6 | WP_085753802.1 | -
ILETA: Isoleucine transaminase | 2-Oxoglutarate + L-Isoleucine <-> (S)-3-Methyl-2-oxopentanoate + L-Glutamate | cytosol | 2.6.1.42 | WP_085753802.1 | -
LEUTAi: Leucine transaminase (irreversible) | 4-Methyl-2-oxopentanoate + L-Glutamate -> 2-Oxoglutarate + L-Leucine | cytosol | 2.6.1.67 | WP_085753791.1 or WP_085753802.1 | -
IPMD: 3-isopropylmalate dehydrogenase | 3-Carboxy-2-hydroxy-4-methylpentanoate + NAD+ -> 3-Carboxy-4-methyl-2-oxopentanoate + H+ + NADH | cytosol | 1.1.1.85 | WP_085750773.1 | -
OMCDC: 2-Oxo-4-methyl-3-carboxypentanoate decarboxylation | 3-Carboxy-4-methyl-2-oxopentanoate + H+ -> 4-Methyl-2-oxopentanoate + CO2 | cytosol | 1.1.1.85 | none (spontaneous) | -
IPPMIa: 3-isopropylmalate dehydratase | 3-Carboxy-2-hydroxy-4-methylpentanoate <-> 2-Isopropylmaleate + H2O | cytosol | 4.2.1.33 | WP_085752724.1 or (WP_085750770.1 and WP_085750772.1) or (WP_085752724.1 and WP_085752725.1) | -
THRD_L: L-threonine deaminase | L-Threonine -> 2-Oxobutanoate + Ammonium | cytosol | 4.3.1.19 | WP_085749341.1 or WP_085749698.1 | -
ACHBS: 2-aceto-2-hydroxybutanoate synthase | 2-Oxobutanoate + H+ + Pyruvate -> (S)-2-Aceto-2-hydroxybutanoate + CO2 | cytosol | 2.2.1.6 | WP_085750614.1 and WP_085754123.1 | -
KARA2: Ketol-acid reductoisomerase (2-Acetolactate) | (S)-2-Aceto-2-hydroxybutanoate + H+ + NADPH <-> (R)-2,3-Dihydroxy-3-methylpentanoate + NADP+ | cytosol | 1.1.1.86 | WP_085750615.1 | -
DHAD2: Dihydroxy-acid dehydratase (2,3-dihydroxy-3-methylpentanoate) | (R)-2,3-Dihydroxy-3-methylpentanoate -> (S)-3-Methyl-2-oxopentanoate + H2O | cytosol | 4.2.1.9 | WP_085749862.1 or WP_085750669.1 or WP_085750895.1 or WP_085751504.1 or WP_085751950.1 | -